Isopentenyl diphosphate biosynthesis via mevalonate pathway in Catharus ustulatus

Class: Isoprenoid biosynthesis. Proteins placed by automatic annotation (unreviewed entries).

Sub-pathway: isopentenyl diphosphate from (R)-mevalonate
Step 1 of 3: mevalonate kinase (EC 2.7.1.36). Genes: MVK (A0A8C3VEK3)
  (R)-mevalonate + ATP = (R)-5-phosphomevalonate + ADP + H(+) [RHEA:17065]
Step 2 of 3: phosphomevalonate kinase (EC 2.7.4.2). Genes: PMVK (A0A8C3Y6K0)
  (R)-5-phosphomevalonate + ATP = (R)-5-diphosphomevalonate + ADP [RHEA:16341]
